L-tryptophan degradation via pyruvate pathway in Rodentibacter ratti

Class: Amino-acid degradation. Proteins placed by automatic annotation (unreviewed entries).

Sub-pathway: indole and pyruvate from L-tryptophan
Step 1 of 1: tryptophanase (EC 4.1.99.1). Genes: tnaA (BKG92_08940, A0A1V3KV42)
  L-tryptophan + H2O = indole + pyruvate + NH4(+) [RHEA:19553]
